Pathway: Fructose and mannose metabolism - Capnocytophaga haemolytica
KEGG pathway chg00051
Organism: Capnocytophaga haemolytica (Prokaryotes > Bacteria > Bacteroidota > Capnocytophaga)
Genes are placed on KEGG's reference pathway by orthology. The organism may not use every step.
Class: Metabolism > Carbohydrate metabolism

[GDP-Man biosynthesis, Fru-6P => GDP-Man (module M01000, complete in this genome)]
(1) D-Fructose 6-phosphate <=> D-Mannose 6-phosphate. D-Mannose 6-phosphate <=> D-Fructose 6-phosphate (R00772, EC 5.3.1.8). Catalysed by mannose-6-phosphate isomerase: AXF12_04220.
(2) D-Mannose 6-phosphate <=> D-Mannose 1-phosphate (R01818, EC 5.4.2.8). Catalysed by phosphomannomutase: AXF12_06715.
(3) D-Mannose 1-phosphate => GDP-mannose. GTP + D-Mannose 1-phosphate <=> Diphosphate + GDP-mannose (R00885, EC 2.7.7.13). Catalysed by mannose-1-phosphate guanylyltransferase: AXF12_06380.

[GDP-L-Fuc biosynthesis, GDP-Man => GDP-L-Fuc (module M01016, complete in this genome)]
(1) GDP-mannose => GDP-4-dehydro-6-deoxy-D-mannose. GDP-mannose <=> GDP-4-dehydro-6-deoxy-D-mannose + H2O (R00888, EC 4.2.1.47). Catalysed by GDPmannose 4,6-dehydratase: AXF12_06495.
(2) GDP-4-dehydro-6-deoxy-D-mannose => GDP-L-fucose. GDP-L-fucose + NADP+ <=> GDP-4-dehydro-6-deoxy-D-mannose + NADPH + H+ (R05692, EC 1.1.1.271). Catalysed by GDP-L-fucose synthase: AXF12_06500.

[Further reactions]
D-Fructose => D-Fructose 6-phosphate. ATP + D-Fructose <=> ADP + D-Fructose 6-phosphate (R00760, EC 2.7.1.4). Catalysed by fructokinase: AXF12_08650.
D-Fructose 6-phosphate => D-Fructose 1,6-bisphosphate. ATP + D-Fructose 6-phosphate <=> ADP + D-Fructose 1,6-bisphosphate (R00756, EC 2.7.1.11). Catalysed by 6-phosphofructokinase 1: AXF12_05455.
D-Fructose 1,6-bisphosphate => D-Fructose 6-phosphate. D-Fructose 1,6-bisphosphate + H2O <=> D-Fructose 6-phosphate + Orthophosphate (R00762, EC 3.1.3.11). Catalysed by fructose-1,6-bisphosphatase I: AXF12_02990.
D-Fructose 1,6-bisphosphate <=> D-Glyceraldehyde 3-phosphate. D-Fructose 1,6-bisphosphate <=> Glycerone phosphate + D-Glyceraldehyde 3-phosphate (R01068, EC 4.1.2.13). Catalysed by fructose-bisphosphate aldolase, class II: AXF12_07155.
D-Glyceraldehyde 3-phosphate <=> Glycerone phosphate (R01015, EC 5.3.1.1). Catalysed by triosephosphate isomerase (TIM): AXF12_08370.
D-Fructose 1-phosphate <=> Glycerone phosphate + D-Glyceraldehyde (R02568, EC 4.1.2.13). Catalysed by fructose-bisphosphate aldolase, class II: AXF12_07155.
1,4-beta-D-Mannan => D-Mannose. 1,4-beta-D-Mannan + (n-1) H2O <=> n D-Mannose (R01332, EC 3.2.1.78). Catalysed by mannan endo-1,4-beta-mannosidase: AXF12_11635.
Fructan => D-Fructose. Fructan(n+1) + H2O <=> D-Fructose + Fructan(n) (R00879, EC 3.2.1.80). Catalysed by fructan beta-fructosidase: AXF12_08660.
D-Allose 6-phosphate <=> D-Allulose 6-phosphate (R09030, EC 5.3.1.6). Catalysed by ribose 5-phosphate isomerase B: AXF12_02295.

[Modules complete in this genome]
GDP-L-Fuc biosynthesis, GDP-Man => GDP-L-Fuc (M01016)
GDP-Man biosynthesis, Fru-6P => GDP-Man (M01000)
